Geraniol degradation in Bradyrhizobium sp. S23321
Subsystem of Path2Models BMID000000141556, a genome-scale metabolic model of Bradyrhizobium sp. S23321. It holds 5 reactions and 10 genes.
The model assigns no subsystems; reactions are grouped by the KEGG pathway of their KEGG reaction, so a group may be only a fragment of its pathway. Arrows are two-way because the pipeline did not curate directions.

1. 3-hydroxy-5-methylhex-4-enoyl-CoA:NAD+ oxidoreductase, EC 1.1.1.35
   H(+) + NADH(2-) + 5-methyl-3-oxo-4-hexenoyl-CoA <-> 3-hydroxy-5-methylhex-4-enoyl-CoA + NAD(+)  (intracellular)
   Genes: S23_07750 or S23_55820

2. 3-hydroxy-5-methylhex-4-enoyl-CoA hydro-lyase, EC 4.2.1.-, 4.2.1.17
   H2O + (2E)-5-methylhexa-2,4-dienoyl-CoA <-> 3-hydroxy-5-methylhex-4-enoyl-CoA  (intracellular)
   Genes: S23_07750 or S23_15230 or S23_42830 or S23_49640 or S23_55820 or S23_58960

3. Geranoyl-CoA:carbon-dioxide ligase (ADP-forming), EC 6.4.1.5
   2 H(+) + 3-(4-methylpent-3-en-1-yl)pent-2-enedioyl-CoA + ADP + phosphate <-> ATP + bicarbonate + Geranoyl-CoA  (intracellular)
   Genes: S23_68190 or S23_68200

4. R08089, EC 1.3.99.-
   AH2 + Geranoyl-CoA <-> citronellyll-CoA + an oxidized electron acceptor  (intracellular)
   Genes: S23_68240

5. 3-hydroxy-3-(4-methylpent-3-en-1-yl)glutaryl-CoA acetate-lyase (7-methyl-3-oxooct-6-enoyl-CoA-forming), EC 4.1.3.26, 4.1.3.4
   4 H(+) + acetate + 7-methyl-3-oxooct-6-enoyl-CoA OK <-> 4 H(+) + 3-hydroxy-3-(4-methylpent-3-en-1-yl)glutaryl-CoA(5-)  (intracellular)
   Genes: S23_37690